EMBL GEMs Bacillus vireti DSM 15602: genome-scale metabolic model of Bacillus vireti DSM 15602
Built automatically with CarveMe from the RefSeq genome (Machado et al. 2018, PMID 30192979).

The model has 1792 reactions, 1251 metabolites and 1046 genes. Metabolites by compartment: cytosol 852, extracellular space 200, periplasm 199.
The model file names no subsystems; reactions are grouped by the subsystem or pathway that their identifiers have in BiGG, VMH, KEGG or MetaCyc, so a group may be only a fragment of its pathway.

Subsystems (reactions, genes):
- Exchange and demand reactions: 199, 0
- Transport, Inner Membrane: 131, 76
- Cell Envelope Biosynthesis: 108, 52
- Alternate Carbon Metabolism: 106, 103
- Transport: 105, 147
- Glycerophospholipid metabolism: 104, 12
- Nucleotide Salvage Pathway: 100, 64
- Cofactor and Prosthetic Group Biosynthesis: 98, 94
- Transport, Outer Membrane Porin: 87, 3
- Membrane Lipid Metabolism: 49, 26
- Lipopolysaccharide Biosynthesis / Recycling: 44, 13
- Transport, extracellular: 43, 34
- Arginine and proline metabolism: 33, 36
- Inorganic Ion Transport and Metabolism: 33, 14
- Amino acids and related molecules: 27, 25
- Reactions with no subsystem: 23, 23
- Methionine Metabolism: 22, 14
- Oxidative Phosphorylation: 22, 33
- Glycolysis / Gluconeogenesis: 21, 30
- Tyrosine, Tryptophan, and Phenylalanine Metabolism: 21, 29
- Murein Recycling: 20, 9
- Valine, leucine, and isoleucine metabolism: 19, 18
- Purine and Pyrimidine Biosynthesis: 18, 25
- Transport, Outer Membrane: 15, 2
- Threonine and Lysine Metabolism: 14, 21
- Nucleotides and nucleic acids: 13, 8
- Cysteine Metabolism: 13, 17
- Carbohydrates and related molecules: 13, 15
- PHAs Metabolism: 10, 2
- Pyruvate metabolism: 10, 8
- Citric Acid Cycle: 10, 18
- Histidine metabolism: 10, 11
- Folate Metabolism: 9, 9
- Pentose phosphate pathway: 9, 12
- Alanine and Aspartate Metabolism: 8, 9
- Glycine and Serine Metabolism: 8, 8
- Aromatic Compounds Degradation, B Ketoadipate pathway: 7, 3
- Lipids: 7, 13
- Valine, leucine and isoleucine degradation: 7, 9
- Murein Biosynthesis: 7, 6
- Nitrogen metabolism: 6, 7
- Anaplerotic Reactions: 6, 7
- 4 hydroxyphenylacetate catabolism: 5, 3
- Aromatic Compounds Degradation, Toluene Pathway: 5, 5
- Galactose metabolism: 5, 2
- Putative Transporters: 5, 3
- Central Metabolism: 5, 8
- Butanoate metabolism: 4, 5
- Nucleotide Metabolism: 4, 5
- Amino Acid Metabolism: 4, 4
- Purine metabolism: 4, 5
- Methylglyoxal Metabolism: 4, 7
- Membrane bioenergetics: 4, 9
- Pyrimidine metabolism: 4, 3
- Fructose and mannose metabolism: 4, 4
- Phosphate and sulfur: 4, 3
- Glutamate metabolism: 4, 5
- Glycolysis: 3, 1
- Tyrosine metabolism: 3, 3
- Fatty Acid Degradation: 3, 8
- Riboflavin metabolism: 3, 3
- Glycerolipid metabolism: 3, 6
- Sulfur metabolism: 3, 2
- Starch and sucrose metabolism: 3, 4
- Pyrimidine catabolism: 3, 2
- Fatty acid activation: 3, 4
- Energy Metabolism: 3, 4
- Glyoxylate and dicarboxylate metabolism: 3, 4
- Glyoxylate Metabolism: 3, 2
- Glycine, serine, alanine, and threonine metabolism: 3, 3
- Fatty acid synthesis: 3, 6
- TCA cycle: 3, 5
- Coenzymes and prosthetic groups: 3, 3
- Aromatic Acid Breakdown: 2, 1
- Vitamins and Cofactor Biosynthesis: 2, 2
- Propanoate metabolism: 2, 4
- Tryptophan metabolism: 2, 4
- ATP-driven transport: 2, 8
- Glycine, serine and threonine metabolism: 2, 3
- Alternate Carbon and Nitrogen source, Amines and Polyamines Metabolism: 2, 2
- Aromatic Compound degradation: 2, 1
- Folate biosynthesis: 2, 2
- Biomass and maintenance functions: 2, 3
- Gluconeogenesis: 2, 1
- Glycogen and sucrose metabolism: 2, 1
- Ubiquinone and other terpenoid-quinone biosynthesis: 1, 1
- Benzoate degradation: 1, 3
- Urea cycle and metabolism of amino groups: 1, 1
- Vitamins & Cofactor Biosynthesis: 1, 2
- Alternate Carbon, Butanediol Metabolism: 1, 7
- Purine metabolism (De novo): 1, 2
- Stickland Reaction: 1, 1
- Redox Metabolism: 1, 1
- Phenylalanine, tyrosine and tryptophan biosynthesis: 1, 2
- Other function: 1, 1
- Other Amino Acid Metabolism: 1, 1
- Methane metabolism: 1, 3
- Wood Ljungadhl Pathway: 1, 1
- Respiratory chain: 1, 0
- One carbon pool by folate: 1, 1
- Nitrite metabolism: 1, 1
- Terpenoid backbone biosynthesis: 1, 1
- Fatty acid elongation: 1, 6
- Channel-type facilitator: 1, 6
- Photosynthesis: 1, 1
- Inositol phosphate metabolism: 1, 1
- 1 2 Propanediol Catabolism: 1, 2
- Inositol Metabolism: 1, 1
- Nicotinate and nicotinamide metabolism: 1, 1
- Nitrate Reduction Pathway: 1, 0
- Arabinogalactan biosynthesis: 1, 0
- Photorespiration/Glyoxylate Degredation: 1, 1
- NAD Metabolism: 1, 2
- Starch metabolism: 1, 1
- Raffinose Metabolism: 1, 1
- Pentose and glucuronate interconversions: 1, 1
- Nucleotides: 1, 1
- PEP-dependent transporter: 1, 0
- Secondary transporters: 1, 0
- Alanine, aspartate and glutamate metabolism: 1, 1
- Oxidoreduction of electron transfer metabolites: 1, 1
- Cofactor and Prosthetic Group Metabolism: 1, 5
- Thiamine metabolism: 1, 1
- Aminosugar metabolism: 1, 2
- UREA CYCLE: 1, 7

Biomass reaction Biomass reaction: 0.000215957 10-Formyltetrahydrofolate + 0.497466 L-Alanine + 0.000215957 S-Adenosyl-L-methionine + 0.286451 L-Arginine + 0.233442 L-Asparagine + 0.233442 L-Aspartate + 52.4155 ATP + 0.00504062 Calcium + 0.00504062 Chloride + 0.000557809 Coenzyme A + 9.68419e-05 Co2+ + 0.129292 CTP + 0.000686609 Cu2+ + 0.0886878 L-Cysteine + 0.0253397 DATP + 0.0261638 DCTP + 0.0261638 DGTP + 0.0253397 DTTP + 0.000215957 Flavin adenine dinucleotide oxidized + 0.00650293 Fe2+ + 0.00756142 Fe3+ + 0.254849 L-Glutamine + 0.254849 L-Glutamate + 0.59329 Glycine + 0.208303 GTP + 47.0666 H2O + 0.0917461 L-Histidine + 0.281354 L-Isoleucine + 0.189029 Potassium + 0.436303 L-Leucine + 0.332324 L-Lysine + 0.148832 L-Methionine + 0.00840103 Magnesium + 0.000215957 5,10-Methylenetetrahydrofolate + 0.000669178 Mn2+ + 9.68419e-05 Menaquinol 8 + 0.00177318 Nicotinamide adenine dinucleotide + 0.000432883 Nicotinamide adenine dinucleotide phosphate + 0.179414 L-Phenylalanine + 0.214074 L-Proline + 0.000215957 Pyridoxal 5'-phosphate + 0.000215957 Riboflavin + 0.208977 L-Serine + 0.004201 Sulfate + 0.000215957 5,6,7,8-Tetrahydrofolate + 0.000215957 Thiamine diphosphate + 0.245675 L-Threonine + 0.0550478 L-Tryptophan + 0.133541 L-Tyrosine + 0.0968419 Undecaprenyl-diphospho-N-acetylmuramoyl-(N-acetylglucosamine)-L-ala-D-glu-meso-2,6-diaminopimeloyl-D-ala-D-ala + 0.139553 UTP + 0.409798 L-Valine + 0.000330231 Zinc => 52.2462 ADP + 52.2462 H+ + 52.242 Phosphate + 0.749462 Diphosphate